A KEGG organism pathway
Organism: Providencia manganoxydans (Prokaryotes > Bacteria > Enterobacteria > Providencia)
The steps and any description are KEGG's general ones. This genome's genes are matched to them by orthology.
Only part of this genome's gene assignments is listed here.

Reactions
* Indolepyruvate => Indole-3-acetaldehyde. Indolepyruvate <=> Indole-3-acetaldehyde + CO2 (R01974, EC 4.1.1.74). Catalysed by indolepyruvate decarboxylase: JI723_13475.
* (Indol-3-yl)acetamide => Indole-3-acetate. (Indol-3-yl)acetamide + H2O <=> Indole-3-acetate + Ammonia (R03096, EC 3.5.1.4). Catalysed by amidase: JI723_13295.
* 2-Oxoadipate => Glutaryl-CoA. 2-Oxoadipate + CoA + NAD+ <=> Glutaryl-CoA + CO2 + NADH + H+ (R01933, EC 1.2.1.-). Catalysed by dihydrolipoyl dehydrogenase: lpdA (JI723_06430); 2-oxoglutarate dehydrogenase E2 component (dihydrolipoamide succinyltransferase): odhB (JI723_15160).
* Crotonoyl-CoA => (S)-3-Hydroxybutanoyl-CoA. (S)-3-Hydroxybutanoyl-CoA <=> Crotonoyl-CoA + H2O (R03026, EC 4.2.1.17). Catalysed by enoyl-CoA hydratase: JI723_01390; 3-hydroxyacyl-CoA dehydrogenase / enoyl-CoA hydratase / 3-hydroxybutyryl-CoA epimerase: fadJ (JI723_07670); 3-hydroxyacyl-CoA dehydrogenase / enoyl-CoA hydratase / 3-hydroxybutyryl-CoA epimerase / enoyl-CoA isomerase: fadB (JI723_03140).
* (S)-3-Hydroxybutanoyl-CoA => Acetoacetyl-CoA. (S)-3-Hydroxybutanoyl-CoA + NAD+ <=> Acetoacetyl-CoA + NADH + H+ (R01975, EC 1.1.1.35). Catalysed by 3-hydroxyacyl-CoA dehydrogenase / enoyl-CoA hydratase / 3-hydroxybutyryl-CoA epimerase: fadJ; 3-hydroxyacyl-CoA dehydrogenase / enoyl-CoA hydratase / 3-hydroxybutyryl-CoA epimerase / enoyl-CoA isomerase: fadB.
* Acetoacetyl-CoA => Acetyl-CoA. 2 Acetyl-CoA <=> CoA + Acetoacetyl-CoA (R00238, EC 2.3.1.9). Catalysed by acetyl-CoA C-acetyltransferase: JI723_00680.

This pathway is Tryptophan metabolism - Providencia manganoxydans.
KEGG pathway pmag00380
Class: Metabolism > Amino acid metabolism
